Pathway: Biosynthesis of siderophore group nonribosomal peptides - Shimwellia blattae
KEGG pathway ebt01053
Organism: Shimwellia blattae (Prokaryotes > Bacteria > Enterobacteria > Shimwellia)
Projected from a reference pathway through KEGG orthologs, so not all of it need apply to this organism.
Class: Metabolism > Metabolism of terpenoids and polyketides

[Reactions]
* Chorismate <=> Isochorismate (R01717, EC 5.4.4.2). Catalysed by isochorismate synthase: entC (EBL_c13910); menaquinone-specific isochorismate synthase: menF (EBL_c12840).
* Isochorismate => (2S,3S)-2,3-Dihydro-2,3-dihydroxybenzoate. Isochorismate + H2O <=> (2S,3S)-2,3-Dihydro-2,3-dihydroxybenzoate + Pyruvate (R03037, EC 3.3.2.1). Catalysed by bifunctional isochorismate lyase / aryl carrier protein: entB (EBL_c13930).
* (2S,3S)-2,3-Dihydro-2,3-dihydroxybenzoate => 2,3-Dihydroxybenzoate. (2S,3S)-2,3-Dihydro-2,3-dihydroxybenzoate + NAD+ <=> 2,3-Dihydroxybenzoate + NADH + H+ (R01505, EC 1.3.1.28). Catalysed by 2,3-dihydro-2,3-dihydroxybenzoate dehydrogenase: entA (EBL_c13940).
* 2,3-Dihydroxybenzoate => Enterochelin. 6 ATP + 3 2,3-Dihydroxybenzoate + 3 L-Serine <=> Enterochelin + 6 AMP + 6 Diphosphate (R07644, EC 6.3.2.14). Catalysed by bifunctional isochorismate lyase / aryl carrier protein: entB; enterobactin synthetase component D / holo-[acyl-carrier protein] synthase: EBL_c14960; 2,3-dihydroxybenzoate---[aryl-carrier protein] ligase: entE (EBL_c13920); L-serine---[L-seryl-carrier protein] ligase: entF (EBL_c13840).

[Other genes on the map]
* ybdB (EBL_c13950): putative esterase YbdB [K24147]
